seleno-amino acid detoxification and volatilization I in Roseitalea porphyridii
Subsystem of Roseitalea-porphyridii (paromita98/RECONSTRUCTION-OF-GENOME-SCALE-METABOLIC-MODEL), a genome-scale metabolic model of Roseitalea porphyridii. It holds 4 reactions and 3 genes.

reaction | equation | compartment | EC | gene rule | PMID
L-methionine methanethiol-lyase (deaminating;2-oxobutanoate-forming) | H2O + L-Methionine -> NH3 + MTTL + 2-Oxobutyrate | cytosol | 4.4.1.11 | NZ_CP036532_1_1454694_1455962 or NZ_CP036532_1_393508_394593 | -
Selenomethionine methanethiol-lyase (deaminating) | H2O + Selenomethionine <-> NH3 + 2-Oxobutyrate + Methaneselenol | cytosol | 4.4.1.1, 4.2.1.15 | NZ_CP036532_1_393568_394593 | -
L-methionine methanethiol-lyase | L-Methionine <-> MTTL + 2-Aminobut-2-enoate | cytosol | 4.4.1.11 | NZ_CP036532_1_1454694_1455962 or NZ_CP036532_1_393508_394593 | -
2-Aminobut-2-enoate aminohydrolase (spontaneous) | H2O + 2-Aminobut-2-enoate -> NH3 + 2-Oxobutyrate | cytosol | 4.4.1.1, 4.2.1.15 | NZ_CP036532_1_393568_394593 | -